Path2Models BMID000000142142: Propanoate metabolism
Organism: Polaribacter sp. MED152
11 reactions and 15 genes.
The model assigns no subsystems; reactions are grouped by the KEGG pathway of their KEGG reaction, so a group may be only a fragment of its pathway. Arrows are two-way because the pipeline did not curate directions.

1. Acetyl-CoA:acetyl-CoA C-acetyltransferase (MNXR341_i), EC 2.3.1.16, 2.3.1.9
   CoA + acetoacetyl-CoA(4-) ⇌ 2 acetyl-CoA(4-)  (intracellular)
   Genes: MED152_04775
   KEGG R00238

2. Acetyl-CoA:carbon-dioxide ligase (ADP-forming) (MNXR358_i), EC 6.4.1.2
   H(+) + malonyl-CoA(5-) + ADP + phosphate ⇌ acetyl-CoA(4-) + ATP + bicarbonate  (intracellular)
   Genes: MED152_03425 or MED152_09230 or MED152_09235 or MED152_11114
   KEGG R00742

3. 3-Hydroxypropionyl-CoA hydro-lyase (MNXR4458_i), EC 4.2.1.116, 4.2.1.17
   H2O + acryloyl-CoA(4-) ⇌ 3-hydroxypropanoyl-CoA(4-)  (intracellular)
   Genes: MED152_11649
   KEGG R03045

4. ATP:propanoate adenylyltransferase (MNXR5887_i), EC 2.8.3.1, 6.2.1.1, 6.2.1.17
   H(+) + ATP + propionate ⇌ diphosphate(3-) + propanoyl-AMP(1-)  (intracellular)
   Genes: MED152_13179
   KEGG R01354

5. Propionyladenylate:CoA propionyltransferase (MNXR5630_i), EC 6.2.1.1, 6.2.1.17
   H(+) + AMP + propionyl-CoA(4-) ⇌ CoA + propanoyl-AMP(1-)  (intracellular)
   Genes: MED152_13179
   KEGG R00926

6. ATP:propanoate phosphotransferase (MNXR4375_i), EC 2.7.2.1, 2.7.2.15
   ATP + propionate ⇌ propanoyl phosphate + ADP  (intracellular)
   Genes: MED152_00550
   KEGG R01353

7. propanoyl-CoA:phosphate propanoyltransferase (MNXR4501_i), EC 2.3.1.8, 2.3.1.n10
   CoA + propanoyl phosphate ⇌ propionyl-CoA(4-) + phosphate  (intracellular)
   Genes: MED152_00555
   KEGG R00921

8. Succinate:CoA ligase (ADP-forming) (MNXR4958_i), EC 6.2.1.4, 6.2.1.5
   ADP + phosphate + succinyl-CoA(5-) ⇌ CoA + succinate(2-) + ATP  (intracellular)
   Genes: MED152_02240 or MED152_03460
   KEGG R00405

9. Succinate:CoA ligase (GDP-forming) (MNXR55927_i), EC 6.2.1.4
   H(+) + CoA + succinate(2-) + GTP ⇌ GDP(2-) + phosphate + succinyl-CoA(5-)  (intracellular)
   Genes: MED152_02240 or MED152_03460
   KEGG R00432

10. (R)-Methylmalonyl-CoA CoA-carbonylmutase (MNXR3604_i), EC 5.4.99.2
   succinyl-CoA(5-) ⇌ (R)-methylmalonyl-CoA(5-)  (intracellular)
   Genes: MED152_05475 or MED152_05480 or MED152_05935
   KEGG R00833

11. Methylmalonyl-CoA epimerase (MNXR3601_i), EC 5.1.99.1
   (R)-methylmalonyl-CoA(5-) ⇌ (S)-methylmalonyl-CoA(5-)  (intracellular)
   Genes: MED152_09675
   KEGG R02765

Genes: MED152_02240, MED152_03460, MED152_04775, MED152_05475, MED152_05480, MED152_05935, MED152_09675, MED152_11649, MED152_03425, MED152_09230, MED152_09235, MED152_11114, MED152_00555, MED152_13179, MED152_00550